# Butanoate metabolism - Corynebacterium ulcerans 809
KEGG pathway cuc00650
Organism: Corynebacterium ulcerans 809 (Prokaryotes > Bacteria > Actinomycetota > Corynebacterium)
Genes are placed on KEGG's reference pathway by orthology. The organism may not use every step.
Class: Metabolism > Carbohydrate metabolism

GABA (gamma-Aminobutyrate) shunt (module M00027, partly present)
(1) L-Glutamate => 4-Aminobutanoate. Reaction R00261. No gene is listed for this step.
(2) 4-Aminobutanoate <=> Succinate semialdehyde. 4-Aminobutanoate + 2-Oxoglutarate <=> Succinate semialdehyde + L-Glutamate (R01648, EC 2.6.1.19). Catalysed by 4-aminobutyrate aminotransferase / (S)-3-amino-2-methylpropionate transaminase / 5-aminovalerate transaminase: gabT (CULC809_02153).
(3) Succinate semialdehyde => Succinate. Succinate semialdehyde + NAD+ + H2O <=> Succinate + NADH + H+ (R00713, EC 1.2.1.16). Catalysed by succinate-semialdehyde dehydrogenase / glutarate-semialdehyde dehydrogenase: CULC809_00683, CULC809_02010, gabD (CULC809_02152), CULC809_02155. Alternatively: Succinate semialdehyde + NADP+ + H2O <=> Succinate + NADPH + H+ (R00714, EC 1.2.1.16, 1.2.1.79). Catalysed by succinate-semialdehyde dehydrogenase / glutarate-semialdehyde dehydrogenase: CULC809_00683, CULC809_02010, gabD, CULC809_02155.

Further reactions
Succinate <=> Fumarate. Quinone + Succinate <=> Hydroquinone + Fumarate (R02164, EC 1.3.5.1). Catalysed by succinate dehydrogenase flavoprotein subunit: sdhA (CULC809_00286); succinate dehydrogenase iron-sulfur subunit: sdhB (CULC809_00287); succinate dehydrogenase cytochrome b subunit: sdhC (CULC809_00285).
Pyruvate => Acetyl-CoA. Acetyl-CoA + Formate <=> CoA + Pyruvate (R00212, EC 2.3.1.54). Catalysed by formate C-acetyltransferase: pflB2 (CULC809_00295).
Pyruvate => (S)-2-Acetolactate. (S)-2-Acetolactate + CO2 <=> 2 Pyruvate (R00226, EC 2.2.1.6). Catalysed by acetolactate synthase I/II/III large subunit: ilvB (CULC809_00937); acetolactate synthase I/III small subunit: ilvN (CULC809_00938).
(S)-2-Acetolactate => (R)-Acetoin. (S)-2-Acetolactate <=> (R)-Acetoin + CO2 (R02948, EC 4.1.1.5). Catalysed by acetolactate decarboxylase: CULC809_00833.
Succinyl-CoA <=> Succinate. Succinyl-CoA + Acetate <=> Acetyl-CoA + Succinate (R10343, EC 2.8.3.18). Catalysed by succinyl-CoA:acetate CoA-transferase: cat (CULC809_01780).

Compounds on the reference map, across all species
Pyruvate; Acetyl-CoA; L-Glutamate; 2-Oxoglutarate; Succinate; Succinyl-CoA; Fumarate; Methanol; Butanoyl-CoA; Acetoacetate; Acetone; Succinate semialdehyde; Butanoic acid; Acetoacetyl-CoA; 4-Aminobutanoate; (S)-3-Hydroxy-3-methylglutaryl-CoA; (R)-Malate; Diacetyl; (R)-Acetoin; Crotonoyl-CoA; 4-Hydroxybutanoic acid; (R)-3-Hydroxybutanoate; (S)-3-Hydroxybutanoyl-CoA; Maleic acid; Butanal; (S)-Acetoin; Propan-2-ol; Vinylacetyl-CoA; Glutaconyl-1-CoA; Butanoylphosphate; 2-Hydroxyglutarate; (R,R)-Butane-2,3-diol; (S,S)-Butane-2,3-diol; 2-Hydroxyglutaryl-CoA; (R)-3-Hydroxybutanoyl-CoA; (R)-3-((R)-3-Hydroxybutanoyloxy)butanoate; (S)-2-Acetolactate; 1-Butanol; Poly-beta-hydroxybutyrate; 3-Butynoate; 3-Butyn-1-al; 3-Butyn-1-ol; 4-Hydroxybutyryl-CoA; Methyl acetate; meso-2,3-Butanediol; Propane; Butane

Related pathways
Glycolysis / Gluconeogenesis; Citrate cycle (TCA cycle); Alanine, aspartate and glutamate metabolism; Arginine and proline metabolism; Pyruvate metabolism; Vitamin B6 metabolism
